MapMan bin: Protein modification > lipidation > glycophosphatidylinositol (GPI) anchor addition > GPI pre-assembly > mannosyltransferase-I complex
Species: Oryza sativa Japonica Group
Database: MapMan bin assignment (MapMan store resource 541)
Identifier: 18.3.4.1.3
Parent bin: Protein modification > lipidation > glycophosphatidylinositol (GPI) anchor addition > GPI pre-assembly
Child terms with annotated genes: Protein modification > lipidation > glycophosphatidylinositol (GPI) anchor addition > GPI pre-assembly > mannosyltransferase-I complex > alpha-1,4-mannosyltransferase component PIG-M (1); Protein modification > lipidation > glycophosphatidylinositol (GPI) anchor addition > GPI pre-assembly > mannosyltransferase-I complex > stabilizing component PIG-X (1)

Protein modification > lipidation > glycophosphatidylinositol (GPI) anchor addition > GPI pre-assembly > mannosyltransferase-I complex > alpha-1,4-mannosyltransferase component PIG-M (1):
- LOC4333686 (GPI mannosyltransferase 1)

Protein modification > lipidation > glycophosphatidylinositol (GPI) anchor addition > GPI pre-assembly > mannosyltransferase-I complex > stabilizing component PIG-X (1):
- LOC4352700 (uncharacterized LOC4352700)
